# Porphyrin metabolism - Vescimonas fastidiosa
KEGG pathway vfa00860
Organism: Vescimonas fastidiosa (Prokaryotes > Bacteria > Clostridia > Vescimonas)
The steps and any description are KEGG's general ones. This genome's genes are matched to them by orthology.
Class: Metabolism > Metabolism of cofactors and vitamins

Porphyrins are a group of chemical compounds with the backbone ring structure consisting of four linked pyrrole units. Metal complexes of porphyrins, as well as those of corrinoids with the one-carbon shorter ring structure, play important biological roles. They include iron-containing heme, magnesium-containing chlorophyll, nickel-containing coenzyme F430 and cobalt-containing cobamide (such as vitamin B12 coenzyme) as shown in this map.

## Cobalamin biosynthesis, cobyrinate a,c-diamide => cobalamin (module M00122, partly present)
1) Cob(II)yrinate a,c diamide => Adenosyl cobyrinate a,c diamide. 2 ATP + 2 Cob(II)yrinate a,c diamide + [Reduced NADPH---hemoprotein reductase] <=> 2 Triphosphate + 2 Adenosyl cobyrinate a,c diamide + [Oxidized NADPH---hemoprotein reductase] (R12184, EC 2.5.1.17). Catalysed by cob(I)alamin adenosyltransferase: MM35RIKEN_07310.
2) Adenosyl cobyrinate a,c diamide => Adenosyl cobyrinate hexaamide. Reaction R05225. No gene is listed for this step.
3) Adenosyl cobyrinate hexaamide => Adenosyl cobinamide. Reaction R07302. No gene is listed for this step.
4) Adenosyl cobinamide => Adenosyl cobinamide phosphate. Adenosyl cobinamide + ATP <=> Adenosyl cobinamide phosphate + ADP (R05221, EC 2.7.1.156). Catalysed by adenosylcobinamide kinase / adenosylcobinamide-phosphate guanylyltransferase: MM35RIKEN_19320. Alternatively: Adenosyl cobinamide + GTP <=> Adenosyl cobinamide phosphate + GDP (R06558, EC 2.7.1.156). Catalysed by adenosylcobinamide kinase / adenosylcobinamide-phosphate guanylyltransferase: MM35RIKEN_19320.
5) Adenosyl cobinamide phosphate => Adenosine-GDP-cobinamide. Adenosyl cobinamide phosphate + GTP <=> Adenosine-GDP-cobinamide + Diphosphate (R05222, EC 2.7.7.62). Catalysed by adenosylcobinamide kinase / adenosylcobinamide-phosphate guanylyltransferase: MM35RIKEN_19320.
6) New starting compound: Dimethylbenzimidazole => N1-(5-Phospho-alpha-D-ribosyl)-5,6-dimethylbenzimidazole. Nicotinate D-ribonucleotide + Dimethylbenzimidazole <=> Nicotinate + N1-(5-Phospho-alpha-D-ribosyl)-5,6-dimethylbenzimidazole + H+ (R04148, EC 2.4.2.21). Catalysed by nicotinate-nucleotide--dimethylbenzimidazole phosphoribosyltransferase: cobT (MM35RIKEN_19310).
7) N1-(5-Phospho-alpha-D-ribosyl)-5,6-dimethylbenzimidazole => alpha-Ribazole. Reaction R04594. No gene is listed for this step.
8) Adenosine-GDP-cobinamide + alpha-Ribazole => Cobamide coenzyme. Cobamide coenzyme + GMP <=> Adenosine-GDP-cobinamide + alpha-Ribazole (R05223, EC 2.7.8.26). Catalysed by adenosylcobinamide-GDP ribazoletransferase: MM35RIKEN_19330.

## Further reactions
L-Glutamate => L-Glutamyl-tRNA(Glu). tRNA(Glu) + L-Glutamate + ATP <=> L-Glutamyl-tRNA(Glu) + Diphosphate + AMP (R05578, EC 6.1.1.17). Catalysed by glutamyl-tRNA synthetase: gltX (MM35RIKEN_10550).
Cob(I)yrinate a,c diamide => Adenosyl cobyrinate a,c diamide. Cob(I)yrinate a,c diamide + ATP <=> Adenosyl cobyrinate a,c diamide + Triphosphate (R05220, EC 2.5.1.17). Catalysed by cob(I)alamin adenosyltransferase: MM35RIKEN_07310.
Cob(I)alamin => Cobamide coenzyme. ATP + Cob(I)alamin <=> Triphosphate + Cobamide coenzyme (R01492, EC 2.5.1.17). Catalysed by cob(I)alamin adenosyltransferase: MM35RIKEN_07310.
Cobinamide => Adenosyl cobinamide. ATP + Cobinamide <=> Triphosphate + Adenosyl cobinamide (R07268, EC 2.5.1.17). Catalysed by cob(I)alamin adenosyltransferase: MM35RIKEN_07310.
